Organism: Setaria italica
Source: MapMan bin assignment (PLAZA 5.0)

Membrane CF0 subcomplex (4):
Seita.9G143000, Seita.J019500, Seita.J019600, Seita.9G450200

Peripheral CF1 subcomplex (3):
Seita.1G321900 Seita.J020600 Seita.2G330500

Assembly (5):
Seita.1G228100, Seita.2G284900, Seita.2G285100, Seita.5G266900, Seita.9G084500

MapMan bin: Photosynthesis > photophosphorylation > ATP synthase complex
Identifier: 1.1.9
Parent bin: Photosynthesis > photophosphorylation
Child terms with annotated genes: Photosynthesis > photophosphorylation > ATP synthase complex > membrane CF0 subcomplex (4); Photosynthesis > photophosphorylation > ATP synthase complex > peripheral CF1 subcomplex (3); Photosynthesis > photophosphorylation > ATP synthase complex > assembly (5)
